Organism: Halogeometricum rufum. Proteins placed by automatic annotation (unreviewed entries).

Sub-pathway: AMP from IMP
Step 1 of 2: adenylosuccinate synthase (EC 6.3.4.4). Genes: purA (SAMN04487947_1476, A0A1I6GPM0)
  IMP + L-aspartate + GTP = N(6)-(1,2-dicarboxyethyl)-AMP + GDP + phosphate + 2 H(+) [RHEA:15753]
Step 2 of 2: adenylosuccinate lyase (EC 4.3.2.2). Genes: SAMN04487947_1283 (A0A1I6GKH9)
  N(6)-(1,2-dicarboxyethyl)-AMP = fumarate + AMP [RHEA:16853]
  (2S)-2-[5-amino-1-(5-phospho-beta-D-ribosyl)imidazole-4-carboxamido]succinate = 5-amino-1-(5-phospho-beta-D-ribosyl)imidazole-4-carboxamide + fumarate [RHEA:23920]

Pathway: AMP biosynthesis via de novo pathway (purine metabolism) in Halogeometricum rufum.
